EMBL GEMs Muribacter muris Ackerman80 443D: Glutamate metabolism
Organism: Muribacter muris Ackerman80 443D
4 reactions and 3 genes.
The model file names no subsystems; reactions are grouped by the subsystem or pathway that their identifiers have in BiGG, VMH, KEGG or MetaCyc, so a group may be only a fragment of its pathway.

1. Glutamine synthetase, EC 6.3.1.2
   ATP + L-Glutamate + Ammonium -> ADP + L-Glutamine + H+ + Phosphate  (cytosol)
   Genes: WP_047976784.1

2. Glutaminase, EC 6.3.5.5
   L-Glutamine + H2O -> L-Glutamate + Ammonium  (cytosol)
   Genes: WP_047976924.1

3. Glutamate dehydrogenase  NAD, EC 1.4.1.4
   L-Glutamate + H2O + NAD+ -> 2-Oxoglutarate + H+ + NADH + Ammonium  (cytosol)
   Genes: WP_047976210.1

4. Glutamate dehydrogenase (NADP), EC 1.4.1.4
   L-Glutamate + H2O + NADP+ <-> 2-Oxoglutarate + H+ + NADPH + Ammonium  (cytosol)
   Genes: WP_047976210.1